Organism: Photorhabdus cinerea. Proteins placed by automatic annotation (unreviewed entries).

Sub-pathway: D-ribose 5-phosphate from beta-D-ribopyranose
Step 1 of 2: D-ribose pyranase (EC 5.4.99.62). Genes: rbsD (C5469_07005, A0A7X5QCX0)
  beta-D-ribopyranose = beta-D-ribofuranose [RHEA:25432]
Step 2 of 2: ribokinase (EC 2.7.1.15). Genes: rbsK (C5469_06985, A0A7X5QCQ1)
  D-ribose + ATP = D-ribose 5-phosphate + ADP + H(+) [RHEA:13697]

Pathway: D-ribose degradation (carbohydrate metabolism) in Photorhabdus cinerea.
